Pathway: Styrene degradation - Polaromonas sp. JS666
KEGG pathway pol00643
Organism: Polaromonas sp. JS666 (Prokaryotes > Bacteria > Betaproteobacteria > Polaromonas)
The steps and any description are KEGG's general ones. This genome's genes are matched to them by orthology.
Class: Metabolism > Xenobiotics biodegradation and metabolism

## Reactions
  Homogentisate => 4-Maleylacetoacetate. Homogentisate + Oxygen <=> 4-Maleylacetoacetate (R02519, EC 1.13.11.5). Catalysed by homogentisate 1,2-dioxygenase: Bpro_2997.
  4-Maleylacetoacetate <=> 4-Fumarylacetoacetate (R03181, EC 5.2.1.2). Catalysed by maleylacetoacetate isomerase: Bpro_0991, Bpro_2136.
  4-Fumarylacetoacetate => Fumarate + Acetoacetate. Acetoacetate + Fumarate <=> 4-Fumarylacetoacetate + H2O (R01364, EC 3.7.1.2). Catalysed by fumarylacetoacetase: Bpro_2996; fumarylacetoacetate (FAA) hydrolase: Bpro_0446.
  Acrylamide => Acrylic acid. Acrylic acid + Ammonia <=> Acrylamide + H2O (R05551, EC 3.5.1.4). Catalysed by amidase: Bpro_0385, Bpro_0413, Bpro_0571, Bpro_1465, Bpro_3826.
  2-Phenylacetamide => Phenylacetic acid. 2-Phenylacetamide + H2O <=> Phenylacetic acid + Ammonia (R02540, EC 3.5.1.4). Catalysed by amidase: Bpro_0385, Bpro_0413, Bpro_0571, Bpro_1465, Bpro_3826.
  Phenylacetonitrile => Phenylacetic acid. Phenylacetonitrile + 2 H2O <=> Phenylacetic acid + Ammonia (R07855, EC 3.5.5.1). Catalysed by nitrilase: Bpro_3376.

## Compounds on the reference map, across all species
Fumarate; Acetoacetate; (S)-Lactate; Acrylic acid; Homogentisate; 2-Hydroxy-2,4-pentadienoate; Phenylacetaldehyde; Lactoyl-CoA; Propenoyl-CoA; 4-Maleylacetoacetate; 4-Fumarylacetoacetate; Acrylamide; Acrylonitrile; 2-Phenylacetamide; 3-Hydroxyphenylacetate; 2-Hydroxyphenylacetate; Styrene; Styrene-cis-2,3-dihydrodiol; 3-Vinylcatechol; Phenylacetic acid; 2-Hydroxy-6-oxoocta-2,4,7-trienoate; Phenylacetonitrile; (Z)-Phenylacetaldehyde oxime; (S)-2-Phenyloxirane

## Related pathways
  Citrate cycle (TCA cycle); Phenylalanine metabolism; Benzoate degradation; Pyruvate metabolism; Propanoate metabolism; Ethylbenzene degradation
